EMBL GEMs Amphibacillus marinus CGMCC 1 10434: Fructose and mannose metabolism
Organism: Amphibacillus marinus CGMCC 1 10434
3 reactions and 4 genes.
The model file names no subsystems; reactions are grouped by the subsystem or pathway that their identifiers have in BiGG, VMH, KEGG or MetaCyc, so a group may be only a fragment of its pathway.

1. D Fructose 1 phosphate D glyceraldehyde 3 phosphate lyase (FBA2), EC 4.1.2.13
   D-Fructose 1-phosphate <=> Dihydroxyacetone phosphate + D-Glyceraldehyde  (cytosol)
   Genes: WP_091496870.1 or WP_091500113.1

2. L-rhamnose transport via proton symport (RMNt)
   H+ [extracellular space] + L-Rhamnose [extracellular space] => H+ [cytosol] + L-Rhamnose [cytosol]

3. D sorbitol dehydrogenase  D fructose producing (SBTD_D2), EC 1.1.1.15
   NAD+ + D-Sorbitol => D-Fructose + H+ + NADH  (cytosol)
   Genes: WP_091497849.1 or WP_091497861.1